Phenylalanine metabolism - Gluconobacter albidus
KEGG pathway gal00360
Organism: Gluconobacter albidus (Prokaryotes > Bacteria > Alphaproteobacteria > Gluconobacter)
The steps and any description are KEGG's general ones. This genome's genes are matched to them by orthology.
Class: Metabolism > Amino acid metabolism

## Reactions
  Phenylpyruvate <=> L-Phenylalanine. L-Phenylalanine + 2-Oxoglutarate <=> Phenylpyruvate + L-Glutamate (R00694, EC 2.6.1.1, 2.6.1.9). Catalysed by aspartate aminotransferase: A0U94_05630, A0U94_07950, A0U94_07955; histidinol-phosphate aminotransferase: A0U94_06150, A0U94_02590.
  D-Phenylalanine => Phenylpyruvate. D-Phenylalanine + H2O + Quinone <=> Phenylpyruvate + Ammonia + Hydroquinone (R01374, EC 1.4.5.1). Catalysed by D-amino-acid dehydrogenase: A0U94_01020, A0U94_01555.
  D-Phenylalanine <=> Phenylpyruvate. D-Phenylalanine + 2-Oxoglutarate <=> Phenylpyruvate + D-Glutamate (R01582, EC 2.6.1.21). Catalysed by D-alanine transaminase: A0U94_09495.
